Hypericibacter-adhaerens (paromita98/RECONSTRUCTION-OF-GENOME-SCALE-METABOLIC-MODEL): stachyose degradation
Organism: Hypericibacter adhaerens
4 reactions and 1 gene.

1. UTP:alpha-D-glucose-1-phosphate uridylyltransferase, EC 2.7.7.64, 2.7.7.9
   UTP + Glucose-1-phosphate <-> PPi + UDP-glucose  (cytosol)
   Genes: NZ_CP042582_1_1562320_1563150

2. UDPglucose 4-epimerase, EC 5.1.3.2
   UDP-glucose <-> UDP-galactose  (cytosol)

3. UDP-N-acetyl-D-glucosamine 4-epimerase, EC 5.1.3.7
   UDP-N-acetylglucosamine <-> UDP-N-acetyl-D-galactosamine  (cytosol)

4. dTDPglucose 4-epimerase, EC 5.1.3.2
   dTDPglucose <-> dTDP-galactose  (cytosol)